Organism: Paraburkholderia susongensis. Proteins placed by automatic annotation (unreviewed entries).

Sub-pathway: phosphatidylethanolamine from CDP-diacylglycerol
Step 2 of 2: phosphatidylserine decarboxylase (EC 4.1.1.65). Genes: psd (SAMN06265784_104628, A0A1X7L0H1)
  a 1,2-diacyl-sn-glycero-3-phospho-L-serine + H(+) = a 1,2-diacyl-sn-glycero-3-phosphoethanolamine + CO2 [RHEA:20828]

Pathway: phosphatidylethanolamine biosynthesis (phospholipid metabolism) in Paraburkholderia susongensis.
